Pathway: Aminobenzoate degradation - Luteitalea pratensis
KEGG pathway abac00627
Organism: Luteitalea pratensis (Prokaryotes > Bacteria > Acidobacteriota > Luteitalea)
Genes are placed on KEGG's reference pathway by orthology. The organism may not use every step.
Class: Metabolism > Xenobiotics biodegradation and metabolism

Reactions:
* Benzoyl phosphate => Benzoate. Benzoyl phosphate + H2O <=> Benzoate + Orthophosphate (R01421, EC 3.6.1.7). Catalysed by acylphosphatase: acyP (LuPra_03682).
* Benzonitrile => Benzoate. Benzonitrile + 2 H2O <=> Benzoate + Ammonia (R05591, EC 3.5.5.1). Catalysed by nitrilase: LuPra_02474.
* Benzamide => Benzoate. Benzamide + H2O <=> Benzoate + Ammonia (R05590, EC 3.5.1.4). Catalysed by amidase: gatA_2 (LuPra_00474), gatA_3 (LuPra_02158), gatA_6 (LuPra_04025).

Other genes on the map:
* LuPra_03601: 4-hydroxybenzoate decarboxylase subunit
